Glycolysis in Modestobacter italicus

Class: Carbohydrate degradation. Proteins placed by automatic annotation (unreviewed entries).

Sub-pathway: D-glyceraldehyde 3-phosphate and glycerone phosphate from D-glucose
Step 2 of 4: glucose-6-phosphate isomerase (EC 5.3.1.9). Genes: pgi (MODMU_4321, I4F253)
  alpha-D-glucose 6-phosphate = beta-D-fructose 6-phosphate [RHEA:11816]
Step 3 of 4: diphosphate--fructose-6-phosphate 1-phosphotransferase (EC 2.7.1.90). Genes: pfkA (MODMU_3509, I4EZV8)
  beta-D-fructose 6-phosphate + diphosphate = beta-D-fructose 1,6-bisphosphate + phosphate + H(+) [RHEA:13613]
Step 3 of 4: 6-phosphofructokinase (EC 2.7.1.11). Genes: pfkA (MODMU_0037, I4EQ46)
  beta-D-fructose 6-phosphate + ATP = beta-D-fructose 1,6-bisphosphate + ADP + H(+) [RHEA:16109]
Step 4 of 4: fructose-bisphosphate aldolase (EC 4.1.2.13). Genes: fba (MODMU_5150, I4F4G6)
  beta-D-fructose 1,6-bisphosphate = D-glyceraldehyde 3-phosphate + dihydroxyacetone phosphate [RHEA:14729]

Sub-pathway: D-glyceraldehyde 3-phosphate from glycerone phosphate
Step 1 of 1: triose-phosphate isomerase (EC 5.3.1.1). Genes: tpiA (MODMU_3627, I4F074)
  D-glyceraldehyde 3-phosphate = dihydroxyacetone phosphate [RHEA:18585]

Sub-pathway: pyruvate from D-glyceraldehyde 3-phosphate
Step 2 of 5: phosphoglycerate kinase (EC 2.7.2.3). Genes: pgk (MODMU_3628, I4F075)
  (2R)-3-phosphoglycerate + ATP = (2R)-3-phospho-glyceroyl phosphate + ADP [RHEA:14801]
Step 3 of 5: phosphoglycerate mutase (2,3-diphosphoglycerate-dependent) (EC 5.4.2.11); phosphoglycerate mutase (2,3-diphosphoglycerate-independent) (EC 5.4.2.12). Genes: gpmA (MODMU_5016, I4F433)
  (2R)-2-phosphoglycerate = (2R)-3-phosphoglycerate [RHEA:15901]
Step 4 of 5: phosphopyruvate hydratase (EC 4.2.1.11). Genes: eno (MODMU_0975, I4ESR2)
  (2R)-2-phosphoglycerate = phosphoenolpyruvate + H2O [RHEA:10164]
Step 5 of 5: pyruvate kinase (EC 2.7.1.40). Genes: pyk (MODMU_3401, I4EZK0)
  pyruvate + ATP = phosphoenolpyruvate + ADP + H(+) [RHEA:18157]
